# Csa05g022840 targets

Organism: Camelina sativa
Source: PlantRegMap
Method: promoter motif matches that lie in conserved elements or pass the FunTFBS conservation filter

Targets with a functional binding site (FunTFBS) (113):
Csa16g047480 Csa06g029680 Csa07g011520 Csa10g015560 Csa14g010380 Csa03g020420 Csa05g092010 Csa16g007910 Csa06g022130 Csa20g018470 Csa14g024640 Csa15g031060 Csa07g061840 Csa07g025990 Csa02g064760 Csa03g019040 Csa16g015260 Csa15g014990 Csa02g065840 Csa16g056460 Csa20g036120 Csa09g037020 Csa14g039310 Csa13g041990 Csa16g052450
Csa08g011100 Csa07g004820 Csa19g015310 Csa09g050350 Csa07g063780 Csa12g017810 Csa01g029350 Csa15g058690 Csa11g017410 Csa02g044680 Csa15g003850 Csa15g024860 Csa10g001500 Csa13g025960 Csa16g003710 Csa20g055400 Csa06g028500 Csa16g014550 Csa12g001590 Csa09g015870 Csa16g005670 Csa05g044920 Csa06g031040 Csa10g016000 Csa14g057250
Csa16g009510 Csa14g055910 Csa09g065940 Csa08g004670 Csa03g039020 Csa06g022120 Csa15g019290 Csa07g061830 Csa02g064750 Csa16g043070 Csa01g012300 Csa13g017980 Csa11g041540 Csa06g031050 Csa08g015700 Csa12g032210 Csa13g021470 Csa13g049000 Csa19g020800 Csa20g021630 Csa11g013460 Csa19g019070 Csa12g027910 Csa18g030270 Csa06g028390
Csa20g021960 Csa12g055430 Csa02g016270 Csa19g058090 Csa17g020810 Csa05g067390 Csa08g007590 Csa05g012410 Csa05g044910 Csa03g019050 Csa14g042380 Csa14g005110 Csa01g030060 Csa19g040800 Csa03g055880 Csa10g017650 Csa06g028400 Csa12g001580 Csa11g064560 Csa04g050270 Csa10g001510 Csa08g043170 Csa06g037020 Csa05g072150 Csa04g015840
Csa07g004140 Csa19g019060 Csa01g017430 Csa20g015410 Csa05g072140 Csa17g020800 Csa10g009630 Csa11g013470 Csa14g059280 Csa11g003790 Csa16g052460 Csa09g050340 Csa16g050540
